Organism: Miscanthus sinensis
Source: MsinensisCyc enzyme list, placed on PMN pathways by enzyme name (computationally predicted pathway/genome database)

Steps:
1. H+ + methylglyoxal + NADPH => hydroxyacetone + NADP+ (EC 1.1.1.21)
   enzyme: methylglyoxal reductase, encoded by Misin16G048000, MisinT475800, Misin08G307200, MisinT102700, Misin02G202400, Misin02G202600, Misin01G210500, Misin01G210200, Misin01G210600, Misin01G210400, Misin01G319900, Misin03G143200
2. hydroxyacetone + NADH + H+ <=> (S)-propane-1,2-diol + NAD+
   no enzyme is linked to this step in the database

Genes (12): Misin16G048000, MisinT475800, Misin08G307200, MisinT102700, Misin02G202400, Misin02G202600, Misin01G210500, Misin01G210200, Misin01G210600, Misin01G210400, Misin01G319900, Misin03G143200

Pathway name: methylglyoxal degradation III

Identifier: PWY-5453
Pathway class: Methylglyoxal Detoxification
Linked pathways: methylglyoxal -> L-threonine degradation III (to methylglyoxal)
Evidence in the reference record: experimental

Summary (from the reference record of this pathway):
General Background

Methylglyoxal is produced in small amounts during glycolysis (via glycerone phosphate), fatty acid metabolism (via acetone), and protein metabolism (via aminoacetone). Methylglyoxal is highly toxic, most likely as a result of its interaction with protein side chains (see [PMID 10597025] for a review). There are several pathways for the detoxification of methylglyoxal, based on different enzymes that are able to convert methylglyoxal to less toxic compounds. These enzymes include glyoxalase enzymes, methylglyoxal reductases, aldose reductases, aldehyde reductases and methylglyoxal dehydrogenases.

About This Pathway

There are several pathways for the removal of methylglyoxal. In this pathway, methylglyoxal is reduced to acetol by the action of various enymes possessing L-glyceraldehyde 3-phosphate reductase activity. Most of the enzymes that have been characterized with this activity belong to the family of NADPH-dependent aldo-keto reductases (AKRs). For example, the human aldose reductase (EC 1.1.1.21) and aldehyde reductase (EC 1.1.1.2) are both capable of reducing methylglyoxal to acetol [PMID 1537826]. Other mammalian AKRs that were shown to catalyze this reaction include AKR1, AKR1A, AKR1B1, AKR7, AKR7A2 and AKR7A5 [PMID 16919, 10510318, 12123834, 12604212].

Several Escherichia coli K-12 enzymes homologous to the mammalian AKRs have also been shown to catalyze the same reaction [PMID 9095467]. Overexpression of the aldo-keto reductase AKR14A1, encoded by the yghZ gene, leads to increased resistance to methylglyoxal [PMID 12583903]. In addition, three other genes ( yeaE, dkgA, and dkgB) were shown to encode proteins with similar activities [PMID 16077126]. All four proteins were purified, and shown to catalyze the reaction in vitro, in the presence of NADPH. A similar enzyme has been identified in cyanobacteria [PMID 16804176].

A variation has been found in the Saccharomycete fungus Cyberlindnera mrakii, in which an NADH-dependent methylglyoxal reductase has been documented [Inoue92].

Prolonged incubations of Escherichia coli cell-free extracts with methylglyoxal resulted in conversion of acetol to (S)-propane-1,2-diol [PMID 16077126]. The enzyme proposed to catalyze this reaction is L-1,2-propanediol dehydrogenase / glycerol dehydrogenase [PMID 6183251, 3920199]. A similar conversion has been observed in other microorganisms, such as Thermoanaerobacterium thermosaccharolyticum [Cameron86]. In bacteria (S)-propane-1,2-diol is a dead-end metabolite and exits the cell rapidly [PMID 2644239].

The same reaction has also been observed in mammalian systems, where it is catalyzed by aldose reductase [PMID 1537826]. In mammals (S)-propane-1,2-diol is metabolized in the liver to L-lactate [PMID 1537826].
